Fatty acid beta-oxidation in Corynebacterium falsenii

Class: Lipid metabolism. Proteins placed by automatic annotation (unreviewed entries).

Member: 3-hydroxyacyl-CoA dehydrogenase (EC 1.1.1.35). Genes: D3M95_08325 (A0A418Q5W7)
  a (3S)-3-hydroxyacyl-CoA + NAD(+) = a 3-oxoacyl-CoA + NADH + H(+) [RHEA:22432]
